A KEGG organism pathway
Organism: Myotis myotis (greater mouse-eared bat) (Eukaryotes > Animals > Mammals > Chiroptera) (part 2 of 2)
Projected from a reference pathway through KEGG orthologs, so not all of it need apply to this organism.

Genes:
  TUBB1 (118662962): tubulin beta-1 chain [K07375]
  ATP5F1E (118662963): ATP synthase subunit epsilon, mitochondrial [K02135]
  ATP5F1A (118662999): ATP synthase subunit alpha, mitochondrial [K02132]
  PLCB1 (118663015): 1-phosphatidylinositol 4,5-bisphosphate phosphodiesterase beta-1 isoform X1 [K05858; EC 3.1.4.11]
  TUBB6 (118663023): tubulin beta-6 chain isoform X1 [K07375]
  CSNK2A1 (118663040): casein kinase II subunit alpha isoform X1 [K03097; EC 2.7.11.1]
  PLCB4 (118663147): 1-phosphatidylinositol 4,5-bisphosphate phosphodiesterase beta-4 isoform X1 [K05858; EC 3.1.4.11]
  118663422: glyceraldehyde-3-phosphate dehydrogenase-like [K00134; EC 1.2.1.12]
  118663441: F-type H+-transporting ATPase subunit c [K02128]
  NDUFV2 (118663528): NADH dehydrogenase [ubiquinone] flavoprotein 2, mitochondrial [K03943; EC 7.1.1.2]
  118663651: cytochrome c oxidase subunit 4 [K02263]
  ADRM1 (118663710): proteasomal ubiquitin receptor ADRM1 isoform X1 [K06691]
  PSMA7 (118663715): proteasome subunit alpha type-7 isoform X1 [K02731; EC 3.4.25.1]
  118663751: solute carrier family 39 (zinc transporter), member 1/2/3 [K14709]
  PSMA8 (118663798): proteasome subunit alpha-type 8 isoform X1 [K02731; EC 3.4.25.1]
  BACE1 (118664264): beta-secretase 1 [K04521; EC 3.4.23.46]
  SDHD (118664349): succinate dehydrogenase [ubiquinone] cytochrome b small subunit, mitochondrial isoform X1 [K00237]
  118664384: caspase-12-like isoform X1 [K04741; EC 3.4.22.-]
  NOX4 (118664537): NADPH oxidase 4 isoform X1 [K21423; EC 1.6.3.-]
  GRM5 (118664538): metabotropic glutamate receptor 5 isoform X1 [K04604]
  FZD4 (118664546): frizzled-4 [K02354]
  NDUFC2 (118664595): NADH dehydrogenase [ubiquinone] 1 subunit C2 [K03968]
  WNT11 (118664619): protein Wnt-11 [K01384]
  APBB1 (118664755): amyloid-beta A4 precursor protein-binding family B member 1 isoform X1 [K04529]
  118664770: calmodulin-like protein 5 [K02183]
  PSMA1 (118664860): proteasome subunit alpha type-1 isoform X1 [K02725; EC 3.4.25.1]
  NDUFS3 (118665049): NADH dehydrogenase [ubiquinone] iron-sulfur protein 3, mitochondrial isoform X1 [K03936; EC 7.1.1.2]
  PSMC3 (118665053): 26S proteasome regulatory subunit 6A [K03065]
  SLC39A13 (118665054): zinc transporter ZIP13 isoform X1 [K14719]
  ATG13 (118665077): autophagy-related protein 13 isoform X1 [K08331]
  AMBRA1 (118665082): activating molecule in BECN1-regulated autophagy protein 1 isoform X1 [K17985]
  FADD (118665178): FAS-associated death domain protein [K02373]
  LRP5 (118665196): low-density lipoprotein receptor-related protein 5 isoform X1 [K03068]
  NDUFS8 (118665205): NADH dehydrogenase [ubiquinone] iron-sulfur protein 8, mitochondrial [K03941; EC 7.1.1.2]
  NDUFV1 (118665210): NADH dehydrogenase [ubiquinone] flavoprotein 1, mitochondrial [K03942; EC 7.1.1.2]
  KLC2 (118665266): kinesin light chain 2 [K10407]
  RELA (118665292): transcription factor p65 [K04735]
  CAPN1 (118665322): calpain-1 catalytic subunit isoform X1 [K01367; EC 3.4.22.52]
  ATG2A (118665340): autophagy-related protein 2 homolog A isoform X1 [K17906]
  PLCB3 (118665361): 1-phosphatidylinositol 4,5-bisphosphate phosphodiesterase beta-3 [K05858; EC 3.1.4.11]
  BAD (118665363): bcl2-associated agonist of cell death [K02158]
  118665381: cytochrome c oxidase subunit 8 [K02273]
  RTN3 (118665386): reticulon-3 isoform X1 [K20723]
  118665504: casein kinase I-like [K08957; EC 2.7.11.1]
  118665670: F-type H+-transporting ATPase subunit d [K02138]
  SEM1 (118665674): LOW QUALITY PROTEIN: 26S proteasome complex subunit SEM1 [K10881]
  118665676: solute carrier family 25 (mitochondrial adenine nucleotide translocator), member 4/5/6/31 [K05863]
  118665751: calmodulin-alpha-like isoform X1 [K02183]
  PSMA2 (118665958): proteasome subunit alpha type-2 [K02726; EC 3.4.25.1]
  PSMC2 (118666031): 26S proteasome regulatory subunit 7 [K03061]
  118666111: cytochrome c [K08738]
  IL6 (118666134): interleukin-6 [K05405]
  COXFA4 (118666177): cytochrome c oxidase subunit NDUFA4 [K03948]
  118666216: tubulin alpha-1C chain-like [K07374]
  FZD1 (118666245): frizzled-1 [K02432]
  BRAF (118666337): serine/threonine-protein kinase B-raf isoform X1 [K04365; EC 2.7.11.1]
  NDUFB2 (118666341): NADH dehydrogenase [ubiquinone] 1 beta subcomplex subunit 2, mitochondrial [K03958]
  118666421: cytochrome c oxidase subunit 6b [K02267]
  NDUFA5 (118666453): NADH dehydrogenase [ubiquinone] 1 alpha subcomplex subunit 5 isoform X1 [K03949]
  WNT16 (118666468): protein Wnt-16 isoform X1 [K01558]
  WNT2 (118666478): protein Wnt-2 [K00182]
  118666845: cyclic AMP-dependent transcription factor ATF-4-like [K04374]
  PSMB7 (118667070): proteasome subunit beta type-7 [K02739; EC 3.4.25.1]
  NDUFA8 (118667132): NADH dehydrogenase [ubiquinone] 1 alpha subcomplex subunit 8 isoform X1 [K03952]
  PPP3R2 (118667234): calcineurin subunit B type 2 [K06268]
  118667386: LOW QUALITY PROTEIN: WD repeat domain phosphoinositide-interacting protein 2-like [K17908]
  NDUFB6 (118667403): NADH dehydrogenase [ubiquinone] 1 beta subcomplex subunit 6 isoform X1 [K03962]
  GNAQ (118667437): guanine nucleotide-binding protein G(q) subunit alpha [K04634]
  118667652: proteasome subunit alpha type-6-like [K02730; EC 3.4.25.1]
  PSMD6 (118667921): 26S proteasome non-ATPase regulatory subunit 6 isoform X1 [K03037]
  WNT5A (118667971): protein Wnt-5a [K00444]
  CACNA1D (118667975): LOW QUALITY PROTEIN: voltage-dependent L-type calcium channel subunit alpha-1D [K04851]
  RAF1 (118668076): RAF proto-oncogene serine/threonine-protein kinase isoform X1 [K04366; EC 2.7.11.1]
  PIK3CB (118668125): phosphatidylinositol 4,5-bisphosphate 3-kinase catalytic subunit beta isoform isoform X1 [K00922; EC 2.7.1.153]
  PIK3R4 (118668185): phosphoinositide 3-kinase regulatory subunit 4 isoform X1 [K08333; EC 2.7.11.1]
  CTNNB1 (118668371): catenin beta-1 isoform X1 [K02105]
  ITPR1 (118668410): inositol 1,4,5-trisphosphate receptor type 1 isoform X1 [K04958]
  118668510: cytochrome b-c1 complex subunit 1, mitochondrial [K00414]
  PPP3R1 (118668920): calcineurin subunit B type 1 isoform X1 [K06268]
  RTN4 (118669000): reticulon-4 isoform X1 [K20720]
  CALM2 (118669030): calmodulin-2 [K02183]
  COX7A2L (118669062): cytochrome c oxidase subunit 7a [K02270]
  ADAM17 (118669297): disintegrin and metalloproteinase domain-containing protein 17 isoform X1 [K06059; EC 3.4.24.86]
  118669352: cytochrome c oxidase subunit 6b [K02267]
  EIF2AK2 (118669450): interferon-induced, double-stranded RNA-activated protein kinase [K16195; EC 2.7.11.1]
  CASP7 (118669734): caspase-7 isoform X1 [K04397; EC 3.4.22.60]
  NDUFB8 (118669847): NADH dehydrogenase [ubiquinone] 1 beta subcomplex subunit 8, mitochondrial [K03964]
  WNT8B (118669850): protein Wnt-8b [K00714]
  CHUK (118669852): inhibitor of nuclear factor kappa-B kinase subunit alpha isoform X1 [K04467; EC 2.7.11.10]
  FRAT2 (118669907): GSK-3-binding protein FRAT2 [K03096]
  FRAT1 (118669908): proto-oncogene FRAT1 [K03069]
  IDE (118669958): insulin-degrading enzyme isoform X1 [K01408; EC 3.4.24.56]
  FAS (118669989): tumor necrosis factor receptor superfamily member 6 isoform X1 [K04390]
  DKK1 (118670014): dickkopf-related protein 1 [K02165]
  NRBF2 (118670051): nuclear receptor-binding factor 2 isoform X1 [K21246]
  MCU (118670134): calcium uniporter protein, mitochondrial isoform X1 [K20858]
  PPP3CB (118670147): serine/threonine-protein phosphatase 2B catalytic subunit beta isoform isoform X1 [K04348; EC 3.1.3.16]
  VDAC2 (118670177): voltage-dependent anion-selective channel protein 2 isoform X1 [K15040]
  PPIF (118670193): peptidyl-prolyl cis-trans isomerase F, mitochondrial [K09565; EC 5.2.1.8]
  118670565: succinate dehydrogenase [ubiquinone] iron-sulfur subunit, mitochondrial-like [K00235; EC 1.3.5.1]
  118670644: ubiquinol-cytochrome c reductase subunit 7 [K00417]
  118670671: cytochrome c oxidase subunit 6c [K02268]
  FZD6 (118670703): frizzled-6 [K02376]
  118670790: F-type H+-transporting ATPase subunit c [K02128]
  RB1CC1 (118670959): RB1-inducible coiled-coil protein 1 isoform X1 [K17589]
  NDUFB9 (118670981): NADH dehydrogenase [ubiquinone] 1 beta subcomplex subunit 9 isoform X1 [K03965]
  MAPK10 (118670993): mitogen-activated protein kinase 10 isoform X1 [K04440; EC 2.7.11.24]
  118671315: cytochrome c oxidase subunit 6c [K02268]
  WNT9B (118671436): protein Wnt-9b [K01064]
  ATP5PD (118671446): ATP synthase subunit d, mitochondrial [K02138]
  SNCA (118671448): alpha-synuclein isoform X1 [K04528]
  BECN1 (118671466): beclin-1 isoform X1 [K08334]
  WIPI1 (118671561): WD repeat domain phosphoinositide-interacting protein 1 isoform X1 [K17908]
  ERN1 (118671592): serine/threonine-protein kinase/endoribonuclease IRE1 isoform X1 [K08852; EC 2.7.11.1, 3.1.26.-]
  PSMC5 (118671610): 26S proteasome regulatory subunit 8 isoform X1 [K03066]
  AXIN2 (118671617): axin-2 isoform X1 [K04385]
  MAPT (118671627): microtubule-associated protein tau isoform X1 [K04380]
  PSMD3 (118671666): 26S proteasome non-ATPase regulatory subunit 3 [K03033]
  SLC39A11 (118671725): zinc transporter ZIP11 isoform X1 [K14717]
  PSMD11 (118671770): 26S proteasome non-ATPase regulatory subunit 11 isoform X1 [K03036]
  CDK5R1 (118671771): cyclin-dependent kinase 5 activator 1 [K11716]
  PSMD12 (118671823): 26S proteasome non-ATPase regulatory subunit 12 [K03035]
  PPP3CA (118671846): serine/threonine-protein phosphatase 2B catalytic subunit alpha isoform isoform X1 [K04348; EC 3.1.3.16]
  SLC39A8 (118671864): metal cation symporter ZIP8 [K14714]
  NFKB1 (118671867): nuclear factor NF-kappa-B p105 subunit isoform X1 [K02580]
  ATP5MC1 (118671931): ATP synthase F(0) complex subunit C1, mitochondrial isoform X1 [K02128]
  ATP2A3 (118672007): sarcoplasmic/endoplasmic reticulum calcium ATPase 3 isoform X1 [K05853; EC 7.2.2.10]
  DVL2 (118672041): segment polarity protein dishevelled homolog DVL-2 isoform X1 [K02353]
  118672074: F-type H+-transporting ATPase subunit epsilon [K02135]
  PSMB3 (118672116): proteasome subunit beta type-3 [K02735; EC 3.4.25.1]
  ATP5F1C (118672118): ATP synthase subunit gamma, mitochondrial isoform X1 [K02136]
  NOS2 (118672123): nitric oxide synthase, inducible [K13241; EC 1.14.13.39]
  WNT3 (118672219): proto-oncogene Wnt-3 isoform X1 [K00312]
  GRIN2C (118672228): glutamate receptor ionotropic, NMDA 2C isoform X1 [K05211]
  FZD2 (118672294): frizzled-2 [K02235]
  PSMB6 (118672366): proteasome subunit beta type-6 isoform X1 [K02738; EC 3.4.25.1]
  118672571: LOW QUALITY PROTEIN: calmodulin-like protein 3 [K02183]
  TUBAL3 (118672614): tubulin alpha chain-like 3 [K07374]
  ATF6 (118672678): cyclic AMP-dependent transcription factor ATF-6 alpha isoform X1 [K09054]
  NCSTN (118672706): nicastrin isoform X1 [K06171]
  ATP5PB (118672708): ATP synthase F(0) complex subunit B1, mitochondrial [K02127]
  APH1A (118672735): gamma-secretase subunit APH-1A [K06172]
  CSF1 (118672850): macrophage colony-stimulating factor 1 isoform X1 [K05453]
  SLC39A1 (118672874): zinc transporter ZIP1 [K14709]
  NDUFS2 (118672885): NADH dehydrogenase [ubiquinone] iron-sulfur protein 2, mitochondrial [K03935; EC 7.1.1.2]
  WNT2B (118672911): protein Wnt-2b [K00182]
  SDHC (118672944): succinate dehydrogenase cytochrome b560 subunit, mitochondrial isoform X1 [K00236]
  NRAS (118672986): GTPase NRas [K07828]
  PSMA5 (118672988): proteasome subunit alpha type-5 [K02729; EC 3.4.25.1]
  DKK2 (118673324): dickkopf-related protein 2 [K02165]
  PTGS2 (118673371): prostaglandin G/H synthase 2 [K11987; EC 1.14.99.1]
  PSMB4 (118673515): proteasome subunit beta type-4 [K02736; EC 3.4.25.1]
  118673521: tubulin alpha-1B chain-like [K07374]
  PSMD4 (118673745): 26S proteasome non-ATPase regulatory subunit 4 isoform X1 [K03029]
  CSNK2A2 (118674082): casein kinase II subunit alpha' isoform X1 [K03097; EC 2.7.11.1]
  PSMD8 (118674093): 26S proteasome non-ATPase regulatory subunit 8 [K03031]
  118674112: cytochrome c oxidase subunit 4 [K02263]
  118674194: cytochrome c oxidase subunit 7a [K02270]
  SLC39A12 (118674225): zinc transporter ZIP12 isoform X1 [K14718]
  APOE (118674271): apolipoprotein E [K04524]
  PSMD7 (118674324): 26S proteasome non-ATPase regulatory subunit 7 [K03038]
  KLC3 (118674327): kinesin light chain 3 isoform X1 [K10407]
  118674353: NADH dehydrogenase (ubiquinone) 1 alpha subcomplex subunit 6 [K03950]
  NAE1 (118674429): NEDD8-activating enzyme E1 regulatory subunit [K04532]
  PSMC4 (118674451): 26S proteasome regulatory subunit 6B [K03063]
  RYR3 (118674511): ryanodine receptor 3 [K04963]
  118674548: cytochrome b-c1 complex subunit Rieske, mitochondrial [K00411; EC 7.1.1.8]
  118674654: cytochrome c oxidase subunit 6b [K02267]
  118674683: proteasome subunit alpha type-2-like [K02726; EC 3.4.25.1]
  PSENEN (118674722): gamma-secretase subunit PEN-2 [K06170]
  AKT2 (118674834): RAC-beta serine/threonine-protein kinase [K04456; EC 2.7.11.1]
  PIK3CA (118675045): phosphatidylinositol 4,5-bisphosphate 3-kinase catalytic subunit alpha isoform isoform X1 [K00922; EC 2.7.1.153]
  118675217: phosphatidylinositol 3-kinase regulatory subunit gamma isoform X1 [K02649]
  EIF2AK3 (118675238): eukaryotic translation initiation factor 2-alpha kinase 3 isoform X1 [K08860; EC 2.7.11.1]
  MTOR (118675322): serine/threonine-protein kinase mTOR isoform X1 [K07203; EC 2.7.11.1]
  ATP5PF (118675387): ATP synthase-coupling factor 6, mitochondrial [K02131]
  118675843: cytochrome c oxidase subunit 5a [K02264]
  118675862: tubulin beta-2B chain isoform X1 [K07375]
  GSK3B (118675932): glycogen synthase kinase-3 beta isoform X1 [K03083; EC 2.7.11.26]
  PSMB2 (118675960): proteasome subunit beta type-2 isoform X1 [K02734; EC 3.4.25.1]
  118676017: cytochrome c oxidase subunit 5a [K02264]
  BACE2 (118676055): beta-secretase 2 isoform X1 [K07747; EC 3.4.23.45]
  118676147: ubiquinol-cytochrome c reductase cytochrome c1 subunit [K00413]
  PSMD2 (118676255): 26S proteasome non-ATPase regulatory subunit 2 isoform X1 [K03028]
  TUBB2B (118676275): tubulin beta-2B chain [K07375]
  118676281: LOW QUALITY PROTEIN: proteasome subunit alpha type-1-like [K02725; EC 3.4.25.1]
  118676302: beclin-2-like [K08334]
  SDHB (118676311): succinate dehydrogenase [ubiquinone] iron-sulfur subunit, mitochondrial isoform X1 [K00235; EC 1.3.5.1]
  FZD8 (118676314): frizzled-8 [K02375]
  MME (118676435): neprilysin [K01389; EC 3.4.24.11]
  WNT4 (118676694): protein Wnt-4 [K00408]
  KIF5B (118676723): kinesin-1 heavy chain isoform X1 [K10396; EC 5.6.1.3]
  NDUFV3 (118676864): NADH dehydrogenase [ubiquinone] flavoprotein 3, mitochondrial isoform X1 [K03944]
  NDUFB4 (118676920): NADH dehydrogenase [ubiquinone] 1 beta subcomplex subunit 4 [K03960]
  NDUFB5 (118676944): NADH dehydrogenase [ubiquinone] 1 beta subcomplex subunit 5, mitochondrial [K03961]
  118676987: casein kinase II subunit alpha'-like [K03097; EC 2.7.11.1]
  ATP5PO (118676997): ATP synthase subunit O, mitochondrial [K02137]
  CASP9 (118677148): caspase-9 isoform X1 [K04399; EC 3.4.22.62]
  118677282: ubiquinol-cytochrome c reductase subunit 6 [K00416]
  WNT7A (118677354): protein Wnt-7a [K00572]
  118677428: calmodulin-like [K02183]
  118677495: proteasome subunit beta type-7-like [K02739; EC 3.4.25.1]
  PIK3CD (118677590): phosphatidylinositol 4,5-bisphosphate 3-kinase catalytic subunit delta isoform isoform X1 [K00922; EC 2.7.1.153]
  APP (118677629): amyloid-beta precursor protein isoform X1 [K04520]
  118677633: NADH dehydrogenase (ubiquinone) 1 alpha subcomplex subunit 9 [K03953]
  DVL3 (118677642): segment polarity protein dishevelled homolog DVL-3 isoform X1 [K02353]
  PSMA6 (118677907): proteasome subunit alpha type-6 isoform X1 [K02730; EC 3.4.25.1]
  118678114: cytochrome c oxidase subunit 6a [K02266]
  118678145: ubiquinol-cytochrome c reductase subunit 10 [K00420]
  ATP2A2 (118678179): sarcoplasmic/endoplasmic reticulum calcium ATPase 2 [K05853; EC 7.2.2.10]
  XBP1 (118678214): LOW QUALITY PROTEIN: X-box-binding protein 1 [K09027]
  118678367: ubiquinol-cytochrome c reductase subunit 9 [K00419]
  118678375: LOW QUALITY PROTEIN: putative tubulin-like protein alpha-4B [K07374]
  PSMD9 (118678430): 26S proteasome non-ATPase regulatory subunit 9 [K06693]
  118678448: LOW QUALITY PROTEIN: tubulin alpha-3 chain-like [K07374]
  NOS1 (118678505): nitric oxide synthase, brain [K13240; EC 1.14.13.39]
  MAPK1 (118678650): mitogen-activated protein kinase 1 isoform X1 [K04371; EC 2.7.11.24]
  PSEN2 (118678803): presenilin-2 isoform X1 [K04522; EC 3.4.23.-]
  CACNA1S (118678862): voltage-dependent L-type calcium channel subunit alpha-1S isoform X1 [K04857]
  AKT3 (118678909): RAC-gamma serine/threonine-protein kinase isoform X1 [K04456; EC 2.7.11.1]
  CAPN2 (118678942): calpain-2 catalytic subunit [K03853; EC 3.4.22.53]
  CHRM3 (118678958): muscarinic acetylcholine receptor M3 [K04131]
  118678960: beclin-2-like [K08334]
  PSMA4 (118679096): proteasome subunit alpha type-4 [K02728; EC 3.4.25.1]
  PSMB5 (118679231): proteasome subunit beta type-5 [K02737; EC 3.4.25.1]
  CHRNA7 (118679245): neuronal acetylcholine receptor subunit alpha-7 [K04809]
  118679308: cytochrome c [K08738]
  MAPK8 (118679322): mitogen-activated protein kinase 8 isoform X1 [K04440; EC 2.7.11.24]
  CDK5 (118679406): cyclin-dependent-like kinase 5 [K02090; EC 2.7.11.22]
  SLC39A7 (118679519): zinc transporter SLC39A7 [K14713]
  AGER (118679606): advanced glycosylation end product-specific receptor [K19722]
  CSNK2B (118679647): casein kinase II subunit beta [K03115]
  TUBB (118679650): tubulin beta chain [K07375]
  118679652: tumor necrosis factor superfamily, member 2 [K03156]
  ITPR3 (118679657): inositol 1,4,5-trisphosphate receptor type 3 isoform X1 [K04960]
  ATP6 (26889504): ATP synthase F0 subunit 6 [K02126]
  COX3 (26889505): cytochrome c oxidase subunit III [K02262]
  ND4 (26889508): NADH dehydrogenase subunit 4 [K03881; EC 7.1.1.2]
  ND6 (26889510): NADH dehydrogenase subunit 6 [K03884; EC 7.1.1.2]
  ND1 (26889517): NADH dehydrogenase subunit 1 [K03878; EC 7.1.1.2]
  ND2 (26889520): NADH dehydrogenase subunit 2 [K03879; EC 7.1.1.2]
  COX1 (26889525): cytochrome c oxidase subunit I [K02256; EC 7.1.1.9]
  COX2 (26889527): cytochrome c oxidase subunit II [K02261]
  ATP8 (26889528): ATP synthase F0 subunit 8 [K02125]
  ND3 (26889529): NADH dehydrogenase subunit 3 [K03880; EC 7.1.1.2]
  ND4L (26889530): NADH dehydrogenase subunit 4L [K03882; EC 7.1.1.2]
  ND5 (26889533): NADH dehydrogenase subunit 5 [K03883; EC 7.1.1.2]
  CYTB (26889534): cytochrome b [K00412]

Compounds on the reference map, across all species:
Hydrogen peroxide; Zinc cation; Copper; Calcium cation; Nitric oxide; Superoxide; D-myo-Inositol 1,4,5-trisphosphate; Hg; 1-Phosphatidyl-1D-myo-inositol 3-phosphate; Phosphatidylinositol-3,4,5-trisphosphate; Fe2+; Amyloid beta protein 40; Amyloid beta protein 42; Peroxynitrite; Manganese(2+); [Protein]-N(epsilon)-(carboxymethyl)lysine; [Protein]-N(epsilon)-(carboxyethyl)lysine; [Protein]-pyrraline; [Protein]-pentosidine

Name of this pathway: Alzheimer disease - Myotis myotis (greater mouse-eared bat)
KEGG pathway mmyo05010

Diseases:
  Alzheimer disease (H00056)

Related pathways:
  Oxidative phosphorylation; Proteasome; Calcium signaling pathway; Autophagy - animal; Protein processing in endoplasmic reticulum; Apoptosis; Wnt signaling pathway; Insulin signaling pathway; AGE-RAGE signaling pathway in diabetic complications
